Organism: Setaria viridis
Source: MapMan bin assignment (PLAZA 5.0)

Genes assigned to this bin (2):
- LOC117841937 (vacuolar iron transporter 2)
- LOC117863906 (vacuolar iron transporter 1)

MapMan bin: Nutrient uptake > metal homeostasis > iron > iron storage > iron transporter (VIT)
Identifier: 25.4.2.4.3
Parent bin: Nutrient uptake > metal homeostasis > iron > iron storage
